Organism: Lotus japonicus
Source: MapMan bin assignment (MapMan store resource 543)

Component (1):
lotjagi1g1v0398300

Component (1):
lotjagi1g1v0717100

MapMan bin: RNA processing > RNA modification > tRNA maturation > tRNA methylation > TRM8-TRM82 tRNA guanine-methyltransferase complex
Identifier: 16.2.4.12.3
Parent bin: RNA processing > RNA modification > tRNA maturation > tRNA methylation
Child terms with annotated genes: RNA processing > RNA modification > tRNA maturation > tRNA methylation > TRM8-TRM82 tRNA guanine-methyltransferase complex > component TRM8 (1); RNA processing > RNA modification > tRNA maturation > tRNA methylation > TRM8-TRM82 tRNA guanine-methyltransferase complex > component TRM82 (1)
